Bacillus pumilus C4

Carbohydrate-active enzymes of this genome, by CAZy family (locus or protein name [GenBank protein]).
Taxonomy ID: 1408
Lineage: cellular organisms; Bacteria; Bacillati; Bacillota; Bacilli; Caryophanales; Bacillaceae; Bacillus
Glycoside Hydrolases (GH) in 35 proteins; GlycosylTransferases (GT) in 37 proteins; Polysaccharide Lyases (PL) in 2 proteins; Carbohydrate Esterases (CE) in 11 proteins; Carbohydrate-Binding Modules (CBM) in 15 proteins

GH1 (7): VP59_17510 [ANT58534.1]; VP59_17045 [ANT58445.1]; VP59_17185 [ANT58470.1]; VP59_10150 [ANT57157.1]; VP59_00865 [ANT55415.1]; VP59_17620 [ANT58553.1]; VP59_08300 [ANT56802.1]
GH3 (1): VP59_00465 [ANT55344.1]
GH4 (3): VP59_02915 [ANT55794.1]; VP59_16875 [ANT58411.1]; VP59_08345 [ANT56811.1]
GH5 (1): VP59_07445 [ANT56640.1]
GH9+CBM3 (1): VP59_07430 [ANT56637.1]
GH10 (1): VP59_07440 [ANT56639.1]
GH11 (1): VP59_08740 [ANT56885.1]
GH13 (1): VP59_03215 [ANT55850.1]
GH16 (1): VP59_02210 [ANT55666.1]
GH23 (2): VP59_05080 [ANT56192.1]; VP59_08830 [ANT56903.1]
GH28 (1): VP59_14420 [ANT57957.1]
GH30 (1): VP59_08330 [ANT56808.1]
GH32 (1): VP59_16615 [ANT58363.1]
GH33 (1): VP59_14385 [ANT57950.1]
GH38 (1): VP59_00895 [ANT55421.1]
GH42 (1): VP59_17430 [ANT58518.1]
GH43+CBM6 (1): VP59_08335 [ANT56809.1]
GH43+CBM91 (1): VP59_08760 [ANT56889.1]
GH48 (1): VP59_07435 [ANT56638.1]
GH51 (1): VP59_12070 [ANT57523.1]
GH53 (1): VP59_17425 [ANT58517.1]
GH73 (1): VP59_15565 [ANT58171.1]
GH105 (1): VP59_12820 [ANT57665.1]
GH126 (1): VP59_01865 [ANT55606.1]
GH171 (1): VP59_00460 [ANT55343.1]
GT1 (1): VP59_14955 [ANT58826.1]
GT2 (14): VP59_15235 [ANT58107.1]; VP59_03020 [ANT55815.1]; VP59_02965 [ANT55804.1]; VP59_01880 [ANT55609.1]; VP59_15445 [ANT58148.1]; VP59_03580 [ANT55920.1]; VP59_14875 [ANT58041.1]; VP59_16545 [ANT58844.1]; VP59_12995 [ANT57700.1]; VP59_16590 [ANT58358.1]; VP59_15650 [ANT58186.1]; VP59_14860 [ANT58038.1]; VP59_09060 [ANT56946.1]; VP59_16320 [ANT58314.1]
GT4 (6): VP59_14870 [ANT58040.1]; VP59_14880 [ANT58042.1]; VP59_15535 [ANT58166.1]; VP59_09460 [ANT57025.1]; VP59_15470 [ANT58153.1]; VP59_15440 [ANT58147.1]
GT26 (1): VP59_15555 [ANT58170.1]
GT28 (2): VP59_06720 [ANT56498.1]; VP59_09225 [ANT56978.1]
GT51 (4): VP59_04425 [ANT56066.1]; VP59_13660 [ANT57814.1]; VP59_16270 [ANT58304.1]; VP59_09400 [ANT57013.1]
GT119 (5): VP59_16655 [ANT58370.1]; VP59_06715 [ANT56497.1]; VP59_06525 [ANT56463.1]; VP59_13245 [ANT57736.1]; VP59_13240 [ANT57735.1]
GT122 (1): VP59_14865 [ANT58039.1]
GTnc (3): VP59_02960 [ANT55803.1]; VP59_16515 [ANT58344.1]; VP59_02970 [ANT55805.1]
PL1 (1): VP59_16930 [ANT58422.1]
PL9 (1): VP59_16855 [ANT58407.1]
CE4 (6): VP59_14925 [ANT58051.1]; VP59_03315 [ANT55870.1]; VP59_11135 [ANT57350.1]; VP59_07505 [ANT56651.1]; VP59_11070 [ANT57337.1]; VP59_00425 [ANT55341.1]
CE7 (1): VP59_01345 [ANT55507.1]
CE8 (1): VP59_08645 [ANT56866.1]
CE9 (1): VP59_15140 [ANT58088.1]
CE12 (1): VP59_03460 [ANT55897.1]
CE14 (1): VP59_09465 [ANT57026.1]
CBM50 (7): VP59_11660 [ANT57446.1]; VP59_06145 [ANT56393.1]; VP59_05465 [ANT56264.1]; VP59_13370 [ANT57759.1]; VP59_09735 [ANT57079.1]; VP59_11805 [ANT57474.1]; VP59_09770 [ANT57085.1]
CBM50+CBM50 (2): VP59_08860 [ANT56908.1]; VP59_04135 [ANT56009.1]
CBM50+CBM50+CBM50+CBM50 (1): VP59_08935 [ANT58780.1]
CBM50+CBM50+GH18 (1): VP59_18145 [ANT58645.1]
CBM63 (1): VP59_10045 [ANT57136.1]